Oxalate degradation in Cupriavidus agavae

Class: Metabolic intermediate degradation. Proteins placed by automatic annotation (unreviewed entries).

Sub-pathway: CO(2) and formate from oxalate
Step 1 of 2: formyl-CoA transferase (EC 2.8.3.16). Genes: frc (EV147_2510, A0A4Q7RZM7), frc (EV147_2513, A0A4Q7S1F9)
  formyl-CoA + oxalate = oxalyl-CoA + formate [RHEA:16545]
